Motor proteins - Anopheles stephensi (Asian malaria mosquito)
KEGG pathway aste04814
Organism: Anopheles stephensi (Asian malaria mosquito) (Eukaryotes > Animals > Insects > Diptera)
Projected from a reference pathway through KEGG orthologs, so not all of it need apply to this organism.
Class: Cellular Processes > Cell motility

## Genes
  Dhc64C (118505502): dynein heavy chain, cytoplasmic isoform X1 [K10413]
  btv (118508123): cytoplasmic dynein 2 heavy chain 1 [K10414]
  sw (118517004): cytoplasmic dynein 1 intermediate chain isoform X1 [K10415]
  Dlic (118517508): cytoplasmic dynein 1 light intermediate chain 2 [K10416]
  118511112: cytoplasmic dynein 2 light intermediate chain 1 [K10417]
  118506550: dynein light chain 1, cytoplasmic isoform X1 [K10418]
  118504608: uncharacterized protein LOC118504608 [K10419]
  robl (118504609): dynein light chain roadblock-type 2 [K10419]
  Dlc90F (118507959): dynein light chain Tctex-type [K10420]
  Dhc1 (118502780): dynein heavy chain 5, axonemal [K10408]
  Dhc98D (118505140): dynein heavy chain 10, axonemal [K10408]
  118505141: dynein beta chain, ciliary-like [K10408]
  Dhc93AB (118505366): dynein beta chain, ciliary isoform X1 [K10408]
  Dnah3 (118505526): LOW QUALITY PROTEIN: dynein heavy chain 3, axonemal [K10408]
  Dhc16F (118505835): dynein heavy chain 6, axonemal [K10408]
  Dhc62B (118507342): dynein heavy chain 12, axonemal [K10408]
  118508897: LOW QUALITY PROTEIN: dynein heavy chain 8, axonemal-like [K10408]
  Dhc36C (118510631): dynein heavy chain 7, axonemal [K10408]
  118510122: dynein intermediate chain 2, ciliary isoform X1 [K10409]
  118503483: dynein intermediate chain 3, ciliary-like [K11143]
  Dnai2 (118503484): dynein intermediate chain 3, ciliary [K11143]
  mmm (118516954): WD repeat-containing protein 63 [K24722]
  118510527: WD repeat-containing protein 78 [K24723]
  Dnali1 (118507189): putative inner dynein arm light chain, axonemal [K10410]
  ODA-Dnal1 (118503196): dynein light chain 1, axonemal [K10411]
  118511685: dynein light chain 1, axonemal-like [K10411]
  118509898: dynein light chain 4, axonemal [K10412]
  DCTN1-p150 (118503014): dynactin subunit 1 isoform X1 [K04648]
  DCTN2-p50 (118505918): dynactin subunit 2 [K10424]
  DCTN3-p24 (118505098): uncharacterized protein LOC118505098 [K10425]
  DCTN4-p62 (118503652): dynactin subunit 4 [K10426]
  DCTN5-p25 (118513840): dynactin subunit 5 [K10427]
  DCTN6-p27 (118514212): dynactin subunit 6 [K10428]
  Arp1 (118503654): actin-related protein 1 [K16575]
  Arp10 (118503955): actin-related protein 10 [K16576]
  cpa (118510299): F-actin-capping protein subunit alpha [K10364]
  118507618: bicaudal D-related protein homolog isoform X1 [K16756]
  hook (118513563): protein hook [K16536]
  118505310: tubulin alpha-1 chain [K07374]
  118506188: tubulin alpha chain-like [K07374]
  118506962: tubulin alpha-8 chain-like isoform X1 [K07374]
  118507948: tubulin alpha-1 chain-like [K07374]
  118507949: tubulin alpha-1 chain-like [K07374]
  118511372: tubulin alpha-8 chain-like [K07374]
  118511382: tubulin alpha-8 chain-like [K07374]
  betaTub60D (118506025): tubulin beta-3 chain isoform X1 [K07375]
  118507281: tubulin beta-1 chain [K07375]
  118511892: tubulin beta chain-like [K07375]
  118511962: tubulin beta chain-like isoform X1 [K07375]
  118512454: tubulin beta chain-like [K07375]
  118514032: tubulin gamma-1 chain-like [K10389]
  Khc (118517452): kinesin heavy chain [K10396; EC 5.6.1.3]
  Klc (118510988): kinesin light chain [K10407]
  Klp64D (118508355): kinesin-like protein KIF3A [K10394]
  Klp68D (118504890): kinesin-like protein Klp68D [K20196]
  Kap3 (118511740): kinesin-associated protein 3 [K25388]
  Kif3C (118502700): kinesin-like protein KIF17 [K20198]
  unc-104 (118506034): kinesin-like protein unc-104 isoform X1 [K10392]
  118509633: YLP motif-containing protein 1 isoform X1 [K17914]
  Khc-73 (118512044): kinesin-like protein KIF13B isoform X1 [K17914]
  neb (118513806): kinesin-like protein KIF14 [K17915]
  Klp98A (118502678): kinesin-like protein Klp98A [K17916]
  Klp3A (118517449): chromosome-associated kinesin KIF4 [K10395]
  Klp31E (118514008): kinesin-like protein KIF21B isoform X1 [K24185]
  Klp61F (118512188): kinesin-like protein Klp61F [K10398]
  sub (118510415): kinesin-like protein subito isoform X1 [K10402]
  118508917: kinesin-like protein KIF23 [K17387]
  118517005: kinesin-like protein KIF23 [K17387]
  118509622: centromere-associated protein E-like [K11498]
  Klp67A (118513482): kinesin-like protein KIF18A [K10401]
  Kif19A (118504945): kinesin-like protein KIF19 [K26157]
  118514699: kinesin-like protein CG14535 isoform X1 [K10404]
  Klp54D (118504749): kinesin-like protein KIF12 isoform X1 [K10399]
  Klp10A (118512366): kinesin-like protein Klp10A isoform X1 [K10393]
  118506704: protein claret segregational [K10405; EC 5.6.1.4]
  Myo95E (118503370): unconventional myosin-Ib [K10356]
  Myo61F (118505952): unconventional myosin IC isoform X1 [K10356]
  Myo31DF (118511081): unconventional myosin ID [K10356]
  118506182: myosin-IIIb-like isoform X1 [K08834; EC 2.7.11.1]
  ninaC (118513221): neither inactivation nor afterpotential protein C [K08834; EC 2.7.11.1]
  didum (118509626): unconventional myosin-Va isoform X1 [K10357]
  jar (118517425): myosin heavy chain 95F isoform X1 [K10358]
  ck (118509291): myosin-VIIa [K10359]
  118514675: myosin-VIIa-like isoform X1 [K10359]
  118506998: unconventional myosin-IXa-like isoform X1 [K10360]
  Myo10A (118511934): unconventional myosin-XV [K10361]
  Mhcl (118503644): unconventional myosin-XVIIIa isoform X1 [K10362]
  Mhc (118511070): myosin heavy chain, muscle isoform X1 [K17751]
  zip (118512169): myosin heavy chain, non-muscle isoform X1 [K10352]
  Mlc-c (118514007): myosin-2 essential light chain isoform X1 [K12751]
  118503007: myosin regulatory light chain 2, smooth muscle minor isoform [K12755]
  118506951: myosin regulatory light chain sqh-like [K12757]
  118511076: myosin regulatory light chain sqh [K12757]
  118502962: actin-87E [K05692]
  118502963: actin-3, muscle-specific-like [K05692]
  118503557: actin, muscle-type A2-like [K05692]
  118503558: actin-1-like [K05692]
  118503559: actin, indirect flight muscle-like [K05692]
  118503560: actin-1 [K05692]
  118505170: actin-5C [K05692]
  118505225: actin, muscle-type A2-like [K05692]
  118509720: actin, muscle [K05692]
  118517162: actin-like [K05692]
  TpnT (118502874): troponin T, skeletal muscle isoform X1 [K12046]
  wupA (118512793): troponin I isoform X1 [K12044]
  Tm2 (118507724): tropomyosin-1 [K10374]
